Organism: Synechococcus lacustris str. Tous. Proteins placed by automatic annotation (unreviewed entries).

Sub-pathway: (S)-malate from fumarate
Step 1 of 1: fumarate hydratase (EC 4.2.1.2). Genes: fumC (C7K08_04800, A0A2P7EFU4)
  (S)-malate = fumarate + H2O [RHEA:12460]

Sub-pathway: isocitrate from oxaloacetate
Step 1 of 2: citrate synthase (unknown stereospecificity) (EC 2.3.3.16); citrate (Si)-synthase (EC 2.3.3.1). Genes: C7K08_01340 (A0A2P7EHJ5)
  oxaloacetate + acetyl-CoA + H2O = citrate + CoA + H(+) [RHEA:16845]
Step 2 of 2: aconitate hydratase (EC 4.2.1.3); 2-methylisocitrate dehydratase (EC 4.2.1.99). Genes: acnB (C7K08_09830, A0A2P7ECY4)
  citrate = D-threo-isocitrate [RHEA:10336]
  (2S,3R)-3-hydroxybutane-1,2,3-tricarboxylate = 2-methyl-cis-aconitate + H2O [RHEA:17941]

Not placed at a step:
Other members. Genes: C7K08_06475 (A0A2P7EER5)

Pathway: tricarboxylic acid cycle (carbohydrate metabolism) in Synechococcus lacustris str. Tous.
